L-proline biosynthesis in Tibeticola sediminis

Class: Amino-acid biosynthesis. Proteins placed by automatic annotation (unreviewed entries).

Sub-pathway: L-glutamate 5-semialdehyde from L-glutamate
Step 1 of 2: glutamate 5-kinase (EC 2.7.2.11). Genes: proB (EDC62_2287, A0A3N4U3Q8)
  L-glutamate + ATP = L-glutamyl 5-phosphate + ADP [RHEA:14877]
Step 2 of 2: glutamate-5-semialdehyde dehydrogenase (EC 1.2.1.41). Genes: proA (EDC62_1891, A0A3N4UP71)
  L-glutamate 5-semialdehyde + phosphate + NADP(+) = L-glutamyl 5-phosphate + NADPH + H(+) [RHEA:19541]

Sub-pathway: L-proline from L-glutamate 5-semialdehyde
Step 1 of 1: pyrroline-5-carboxylate reductase (EC 1.5.1.2). Genes: proC (EDC62_0001, A0A3N4UPI3)
  L-proline + NAD(+) = (S)-1-pyrroline-5-carboxylate + NADH + 2 H(+) [RHEA:14105]
  L-proline + NADP(+) = (S)-1-pyrroline-5-carboxylate + NADPH + 2 H(+) [RHEA:14109]
